# Pentose and glucuronate interconversions - Candidatus Nitrosomarinus catalinensis
KEGG pathway nct00040
Organism: Candidatus Nitrosomarinus catalinensis (Prokaryotes > Archaea > Nitrososphaerota > Nitrosomarinus)
Projected from a reference pathway through KEGG orthologs, so not all of it need apply to this organism.
Class: Metabolism > Carbohydrate metabolism

Reactions:
* UDP-glucose <=> UDP-glucuronate. UDP-glucose + H2O + 2 NAD+ <=> UDP-glucuronate + 2 NADH + 2 H+ (R00286, EC 1.1.1.22). Catalysed by UDPglucose 6-dehydrogenase: aglM (NMSP_0136).
* Xylitol <=> D-Xylulose. Xylitol + NAD+ <=> D-Xylulose + NADH + H+ (R01896, EC 1.1.1.14). Catalysed by L-iditol 2-dehydrogenase: tdh_1 (NMSP_0168), tdh_2 (NMSP_0542).
* D-Glucose 1-phosphate => UDP-glucose. UTP + D-Glucose 1-phosphate <=> Diphosphate + UDP-glucose (R00289, EC 2.7.7.9). Catalysed by UTP--glucose-1-phosphate uridylyltransferase: aglF_1 (NMSP_0135).
